# Chloroalkane and chloroalkene degradation - Brucella melitensis bv. 1 16M
KEGG pathway bmel00625
Organism: Brucella melitensis bv. 1 16M (Prokaryotes > Bacteria > Alphaproteobacteria > Brucella)
Derived from the reference map by orthology, which does not show that the pathway is active here.
Class: Metabolism > Xenobiotics biodegradation and metabolism

## Reactions
  Chloroacetaldehyde => Chloroacetic acid. Chloroacetaldehyde + NAD+ + H2O <=> Chloroacetic acid + NADH + H+ (R05286, EC 1.2.1.3). Catalysed by aldehyde dehydrogenase (NAD+): DK63_3000, aldA (DK63_2638), DK63_2960.
  Chloroacetic acid => Glycolate. Chloroacetic acid + H2O <=> Glycolate + Hydrochloric acid (R05287, EC 3.8.1.2). Catalysed by 2-haloacid dehalogenase: dehII (DK63_34), DK63_2044.
  trans-3-Chloro-2-propene-1-ol => trans-3-Chloroallyl aldehyde. trans-3-Chloro-2-propene-1-ol + NAD+ <=> trans-3-Chloroallyl aldehyde + NADH + H+ (R05233, EC 1.1.1.1). Catalysed by alcohol dehydrogenase: DK63_2693, DK63_300; S-(hydroxymethyl)glutathione dehydrogenase / alcohol dehydrogenase: DK63_1669; alcohol dehydrogenase, propanol-preferring: DK63_1739, DK63_497.
  trans-3-Chloroallyl aldehyde => trans-3-Chloroacrylic acid. trans-3-Chloroallyl aldehyde + H2O <=> trans-3-Chloroacrylic acid + 2 H+ (R05237, EC 1.2.1.3). Catalysed by aldehyde dehydrogenase (NAD+): DK63_3000, aldA, DK63_2960.
  cis-3-Chloro-2-propene-1-ol => cis-3-Chloroallyl aldehyde. cis-3-Chloro-2-propene-1-ol + NAD+ <=> cis-3-Chloroallyl aldehyde + NADH + H+ (R05234, EC 1.1.1.1). Catalysed by alcohol dehydrogenase: DK63_2693, DK63_300; S-(hydroxymethyl)glutathione dehydrogenase / alcohol dehydrogenase: DK63_1669; alcohol dehydrogenase, propanol-preferring: DK63_1739, DK63_497.
  cis-3-Chloroallyl aldehyde => cis-3-Chloroacrylic acid. cis-3-Chloroallyl aldehyde + H2O <=> cis-3-Chloroacrylic acid + 2 H+ (R05238, EC 1.2.1.3). Catalysed by aldehyde dehydrogenase (NAD+): DK63_3000, aldA, DK63_2960.
